Organism: Spirodela polyrhiza
Source: MapMan bin assignment (PLAZA 5.0)

Genes assigned to this bin (3):
- Spipo11G0040800
- Spipo1G0126200
- Spipo8G0014600

MapMan bin: Cytoskeleton organisation > microfilament network > myosin microfilament-based motor protein activities > myosin adaptor protein (MadA)
Identifier: 20.2.4.4
Parent bin: Cytoskeleton organisation > microfilament network > myosin microfilament-based motor protein activities
